Lipoprotein biosynthesis (signal peptide cleavage) in Gemmobacter lutimaris

Class: Protein modification. Proteins placed by automatic annotation (unreviewed entries).

Other members. Genes: lspA (D2N39_19335, A0A398BKF9), lspA (D2N39_19415, A0A398BKW4), lspA (D2N39_15960, A0A398BPF6)
